Clusters of the STRING functional association network
Organism: Corchorus capsularis

Sphingolipid metabolism, and Alkaline ceramidase, plant: CCACVL1_21662, CCACVL1_18516, CCACVL1_15312, CCACVL1_09826, CCACVL1_02636
3-ketodihydrosphingosine reductase KDSR-like, and Aldehyde decarbonylase activity: CCACVL1_17178, CCACVL1_13929, CCACVL1_02232, CCACVL1_02231, CCACVL1_01621
Sterol desaturase Scs7, and Sphingoid biosynthetic process: CCACVL1_23279, CCACVL1_13932, CCACVL1_13933, CCACVL1_13927, CCACVL1_11563
Iron-sulfur cluster assembly, and Mitochondrial iron-sulfur cluster biogenesis: CCACVL1_30908, CCACVL1_29974, CCACVL1_29926, CCACVL1_28309, CCACVL1_27930, CCACVL1_27929, CCACVL1_27805, NBP35, CCACVL1_26948, CCACVL1_26883, CCACVL1_26584, CCACVL1_26279, CCACVL1_26182, CCACVL1_24515, CCACVL1_24240, CCACVL1_22089, CCACVL1_22029, CCACVL1_21412, CCACVL1_20294, CCACVL1_19983, CCACVL1_19522, CCACVL1_18931, CCACVL1_18543, CCACVL1_18544, CCACVL1_18358, CCACVL1_16594, CCACVL1_16289, CCACVL1_15658, CCACVL1_15429, CCACVL1_15275, CCACVL1_15144, CCACVL1_14903, CCACVL1_14400, CCACVL1_12220, CCACVL1_12036, CCACVL1_12027, CCACVL1_12020, CCACVL1_12019, CCACVL1_11870, CCACVL1_11604, CCACVL1_10994, CCACVL1_10931, CCACVL1_10647, CCACVL1_10033, CCACVL1_09893, CCACVL1_08829, CCACVL1_08798, CCACVL1_07906, CCACVL1_07295, CCACVL1_05188, CCACVL1_03894
Iron-sulfur cluster assembly, and Mo-molybdopterin cofactor sulfurase activity: CCACVL1_29974, CCACVL1_29926, CCACVL1_28309, CCACVL1_27929, CCACVL1_26883, CCACVL1_26584, CCACVL1_26279, CCACVL1_24515, CCACVL1_24240, CCACVL1_22089, CCACVL1_22029, CCACVL1_21412, CCACVL1_20294, CCACVL1_19522, CCACVL1_18931, CCACVL1_16289, CCACVL1_15429, CCACVL1_15144, CCACVL1_12036, CCACVL1_12020, CCACVL1_12019, CCACVL1_11870, CCACVL1_10994, CCACVL1_10931, CCACVL1_10647, CCACVL1_10033, CCACVL1_09893, CCACVL1_08829, CCACVL1_08798
Iron-sulfur cluster assembly, and Mo-molybdopterin cofactor sulfurase activity: CCACVL1_29974, CCACVL1_29926, CCACVL1_28309, CCACVL1_27929, CCACVL1_26883, CCACVL1_26584, CCACVL1_26279, CCACVL1_24515, CCACVL1_22089, CCACVL1_21412, CCACVL1_20294, CCACVL1_18931, CCACVL1_16289, CCACVL1_15429, CCACVL1_15144, CCACVL1_12036, CCACVL1_12020, CCACVL1_12019, CCACVL1_10994, CCACVL1_10931, CCACVL1_10647, CCACVL1_10033, CCACVL1_08829, CCACVL1_08798
Mitochondrial iron-sulfur cluster biogenesis, and Cysteine desulfurase: CCACVL1_29974, CCACVL1_29926, CCACVL1_28309, CCACVL1_27929, CCACVL1_26883, CCACVL1_26584, CCACVL1_24515, CCACVL1_21412, CCACVL1_20294, CCACVL1_18931, CCACVL1_16289, CCACVL1_12036, CCACVL1_12020, CCACVL1_12019, CCACVL1_10931, CCACVL1_10647, CCACVL1_10033, CCACVL1_08798
Exosome (RNase complex), and rRNA-processing arch domain: CCACVL1_27091, CCACVL1_26912, CCACVL1_26732, CCACVL1_23415, CCACVL1_22725, CCACVL1_21832, CCACVL1_21516, CCACVL1_21211, CCACVL1_20532, CCACVL1_20240, CCACVL1_18279, CCACVL1_12402, CCACVL1_12223, CCACVL1_10761, CCACVL1_09796, CCACVL1_09622, CCACVL1_06862, CCACVL1_06836, CCACVL1_06374, CCACVL1_03055, CCACVL1_02921, CCACVL1_00313
Mitochondrial iron-sulfur cluster biogenesis, and Cysteine desulfurase: CCACVL1_29974, CCACVL1_29926, CCACVL1_28309, CCACVL1_26883, CCACVL1_26584, CCACVL1_24515, CCACVL1_18931, CCACVL1_16289, CCACVL1_12019, CCACVL1_10931, CCACVL1_10647, CCACVL1_10033, CCACVL1_08798
Mitochondrial iron-sulfur cluster biogenesis: CCACVL1_29926, CCACVL1_26584, CCACVL1_10931, CCACVL1_10647, CCACVL1_10033
Nuclear exosome (RNase complex), and rRNA-processing arch domain: CCACVL1_27091, CCACVL1_26912, CCACVL1_23415, CCACVL1_21832, CCACVL1_21516, CCACVL1_20532, CCACVL1_20240, CCACVL1_18279, CCACVL1_12402, CCACVL1_12223, CCACVL1_10761, CCACVL1_09622, CCACVL1_06862, CCACVL1_03055, CCACVL1_02921
Iron-sulfur cluster assembly, and BolA protein: CCACVL1_30908, CCACVL1_27930, CCACVL1_27805, NBP35, CCACVL1_26948, CCACVL1_26182, CCACVL1_19983, CCACVL1_18543, CCACVL1_18544, CCACVL1_18358, CCACVL1_16594, CCACVL1_15658, CCACVL1_15275, CCACVL1_14903, CCACVL1_12220, CCACVL1_12027, CCACVL1_11604, CCACVL1_07906, CCACVL1_07295, CCACVL1_03894
Mixed, incl. CIA complex, and MIP18 family: CCACVL1_30908, NBP35, CCACVL1_26182, CCACVL1_19983, CCACVL1_18543, CCACVL1_18544, CCACVL1_15275, CCACVL1_12220, CCACVL1_12027, CCACVL1_11604, CCACVL1_07906
CIA complex, and MIP18 family: CCACVL1_26182, CCACVL1_18543, CCACVL1_18544, CCACVL1_12220, CCACVL1_12027, CCACVL1_07906
U4 snRNA 3-end processing, and snRNA catabolic process: CCACVL1_26912, CCACVL1_23415, CCACVL1_21832, CCACVL1_21516, CCACVL1_20240, CCACVL1_18279, CCACVL1_12402, CCACVL1_10761, CCACVL1_06862, CCACVL1_02921
BolA protein, and Glutaredoxin, PICOT-like: CCACVL1_26948, CCACVL1_16594, CCACVL1_15658, CCACVL1_14903, CCACVL1_07295
Molybdenum cofactor biosynthesis, and Molybdopterin synthase/thiamin biosynthesis sulphur carrier, beta-grasp: CCACVL1_29721, CCACVL1_28732, CCACVL1_27042, CCACVL1_26334, CCACVL1_23558, CCACVL1_18422, CCACVL1_15959, CCACVL1_14961, CCACVL1_13694, CCACVL1_13155, MOCS3, CCACVL1_09224
Molybdopterin synthase complex, and MoaB/Mog domain: CCACVL1_29721, CCACVL1_28732, CCACVL1_23558, CCACVL1_18422, CCACVL1_14961
Mixed, incl. Response to nitrate, and Sulfate assimilation: CCACVL1_30921, CCACVL1_30265, CCACVL1_27655, CCACVL1_27366, CCACVL1_27038, CCACVL1_26526, CCACVL1_26530, CCACVL1_24988, CCACVL1_24989, CCACVL1_23155, CCACVL1_22882, CCACVL1_22616, CCACVL1_20578, CCACVL1_18600, CCACVL1_17787, CCACVL1_17557, CCACVL1_16961, CCACVL1_16568, CCACVL1_15561, CCACVL1_15569, CCACVL1_15602, CCACVL1_15533, CCACVL1_15388, CCACVL1_14508, CCACVL1_14510, CCACVL1_12990, CCACVL1_12272, CCACVL1_11953, CCACVL1_11764, CCACVL1_11762, CCACVL1_11765, CCACVL1_11763, CCACVL1_10634, CCACVL1_10493, CCACVL1_10241, CCACVL1_10192, CCACVL1_09038, CCACVL1_07389, CCACVL1_07387, CCACVL1_07388, CCACVL1_05328, CCACVL1_05314, CCACVL1_04966, CCACVL1_04967, CCACVL1_04655, CCACVL1_04302, CCACVL1_03645, CCACVL1_03524
tRNA surveillance: CCACVL1_26912, CCACVL1_21516, CCACVL1_18279, CCACVL1_12402, CCACVL1_10761
Mixed, incl. Response to nitrate, and Sulfate assimilation: CCACVL1_30921, CCACVL1_30265, CCACVL1_27655, CCACVL1_27366, CCACVL1_27038, CCACVL1_26526, CCACVL1_26530, CCACVL1_24988, CCACVL1_24989, CCACVL1_23155, CCACVL1_22882, CCACVL1_22616, CCACVL1_17787, CCACVL1_17557, CCACVL1_16961, CCACVL1_16568, CCACVL1_15561, CCACVL1_15569, CCACVL1_15602, CCACVL1_15533, CCACVL1_15388, CCACVL1_14508, CCACVL1_14510, CCACVL1_12990, CCACVL1_12272, CCACVL1_11764, CCACVL1_11762, CCACVL1_11765, CCACVL1_11763, CCACVL1_10634, CCACVL1_10493, CCACVL1_10241, CCACVL1_10192, CCACVL1_09038, CCACVL1_07389, CCACVL1_05328, CCACVL1_05314, CCACVL1_04966, CCACVL1_04967, CCACVL1_04655, CCACVL1_04302, CCACVL1_03645, CCACVL1_03524
Mixed, incl. Sulfate assimilation, and NADPH-hemoprotein reductase activity: CCACVL1_30265, CCACVL1_27655, CCACVL1_26526, CCACVL1_26530, CCACVL1_22882, CCACVL1_22616, CCACVL1_17557, CCACVL1_16961, CCACVL1_16568, CCACVL1_15561, CCACVL1_15602, CCACVL1_15533, CCACVL1_15388, CCACVL1_12990, CCACVL1_12272, CCACVL1_10634, CCACVL1_10241, CCACVL1_10192, CCACVL1_09038, CCACVL1_05314, CCACVL1_04655, CCACVL1_04302, CCACVL1_03645, CCACVL1_03524
Sulfate assimilation, and Sulfide oxidation to sulfate: CCACVL1_27655, CCACVL1_26526, CCACVL1_22882, CCACVL1_22616, CCACVL1_17557, CCACVL1_16961, CCACVL1_16568, CCACVL1_15561, CCACVL1_15602, CCACVL1_15388, CCACVL1_12990, CCACVL1_12272, CCACVL1_10634, CCACVL1_10241, CCACVL1_10192, CCACVL1_09038, CCACVL1_05314, CCACVL1_03524
Oxidoreductase activity, acting on other nitrogenous compounds as donors, and Sulfur dioxygenase activity: CCACVL1_17557, CCACVL1_16961, CCACVL1_15388, CCACVL1_10634, CCACVL1_05314
Adenylylsulfate kinase activity, and MoaB/Mog domain: CCACVL1_27655, CCACVL1_26526, CCACVL1_22882, CCACVL1_12272, CCACVL1_09038, CCACVL1_03524
Nitrate transporter, and Ammonia transport: CCACVL1_30921, CCACVL1_27366, CCACVL1_27038, CCACVL1_24988, CCACVL1_24989, CCACVL1_23155, CCACVL1_17787, CCACVL1_14508, CCACVL1_14510, CCACVL1_11764, CCACVL1_11762, CCACVL1_11765, CCACVL1_11763, CCACVL1_10493
Nitrate transporter, and Blood group Rhesus C/E/D polypeptide: CCACVL1_27366, CCACVL1_24988, CCACVL1_24989, CCACVL1_11764, CCACVL1_11765, CCACVL1_11763, CCACVL1_10493
Mixed, incl. Glycogen metabolic process, and Starch synthase, catalytic domain: CCACVL1_28005, CCACVL1_28004, CCACVL1_26604, CCACVL1_26117, CCACVL1_25409, CCACVL1_23974, CCACVL1_23651, CCACVL1_21428, CCACVL1_21427, CCACVL1_19470, CCACVL1_17351, CCACVL1_17375, CCACVL1_15730, CCACVL1_15399, CCACVL1_14832, CCACVL1_13773, CCACVL1_13367, CCACVL1_13322, CCACVL1_12234, CCACVL1_12072, CCACVL1_11364, CCACVL1_10935, CCACVL1_10895, CCACVL1_10574, CCACVL1_10423, CCACVL1_09906, CCACVL1_09282, CCACVL1_09137, CCACVL1_08945, CCACVL1_08941, CCACVL1_08898, CCACVL1_07769, CCACVL1_06990, CCACVL1_06755, CCACVL1_06508, CCACVL1_06270, CCACVL1_06153, CCACVL1_04513, CCACVL1_03234, CCACVL1_02769, CCACVL1_02687, CCACVL1_00355, CCACVL1_00071
Mixed, incl. Glycogen metabolic process, and Starch synthase, catalytic domain: CCACVL1_26604, CCACVL1_25409, CCACVL1_23974, CCACVL1_23651, CCACVL1_21428, CCACVL1_21427, CCACVL1_19470, CCACVL1_17351, CCACVL1_17375, CCACVL1_15730, CCACVL1_15399, CCACVL1_14832, CCACVL1_13773, CCACVL1_13367, CCACVL1_13322, CCACVL1_12234, CCACVL1_12072, CCACVL1_11364, CCACVL1_10935, CCACVL1_10895, CCACVL1_10574, CCACVL1_10423, CCACVL1_09906, CCACVL1_09282, CCACVL1_09137, CCACVL1_08945, CCACVL1_08941, CCACVL1_08898, CCACVL1_07769, CCACVL1_06755, CCACVL1_06508, CCACVL1_06153, CCACVL1_04513, CCACVL1_03234, CCACVL1_02769, CCACVL1_02687, CCACVL1_00355, CCACVL1_00071
Glycogen metabolic process, and Starch synthase, catalytic domain: CCACVL1_26604, CCACVL1_25409, CCACVL1_23974, CCACVL1_23651, CCACVL1_17375, CCACVL1_15730, CCACVL1_15399, CCACVL1_14832, CCACVL1_13773, CCACVL1_13367, CCACVL1_13322, CCACVL1_12234, CCACVL1_12072, CCACVL1_11364, CCACVL1_10574, CCACVL1_09906, CCACVL1_09282, CCACVL1_09137, CCACVL1_08945, CCACVL1_08941, CCACVL1_08898, CCACVL1_07769, CCACVL1_06508, CCACVL1_06153, CCACVL1_04513, CCACVL1_03234, CCACVL1_02769, CCACVL1_02687, CCACVL1_00355, CCACVL1_00071
Starch biosynthetic process, and Carbohydrate phosphorylase: CCACVL1_26604, CCACVL1_25409, CCACVL1_23651, CCACVL1_17375, CCACVL1_15730, CCACVL1_15399, CCACVL1_14832, CCACVL1_13773, CCACVL1_13367, CCACVL1_13322, CCACVL1_12234, CCACVL1_12072, CCACVL1_11364, CCACVL1_10574, CCACVL1_09137, CCACVL1_08941, CCACVL1_07769, CCACVL1_06508, CCACVL1_04513, CCACVL1_03234, CCACVL1_02769, CCACVL1_02687, CCACVL1_00355, CCACVL1_00071
Alpha amylase, catalytic domain, and Carbohydrate phosphorylase: CCACVL1_26604, CCACVL1_25409, CCACVL1_17375, CCACVL1_15730, CCACVL1_15399, CCACVL1_14832, CCACVL1_13367, CCACVL1_12234, CCACVL1_12072, CCACVL1_11364, CCACVL1_09137, CCACVL1_08941, CCACVL1_06508, CCACVL1_04513, CCACVL1_02687, CCACVL1_00355, CCACVL1_00071
Alpha amylase, catalytic domain, and Phosphorylase pyridoxal-phosphate attachment site: CCACVL1_17375, CCACVL1_15730, CCACVL1_15399, CCACVL1_14832, CCACVL1_13367, CCACVL1_12072, CCACVL1_11364, CCACVL1_09137, CCACVL1_08941, CCACVL1_06508, CCACVL1_02687, CCACVL1_00355
Amyloplast, and Isoamylase activity: CCACVL1_15399, CCACVL1_13367, CCACVL1_11364, CCACVL1_08941, CCACVL1_06508, CCACVL1_00355
Phosphorylase pyridoxal-phosphate attachment site, and Alpha amylase, catalytic domain: CCACVL1_17375, CCACVL1_15730, CCACVL1_14832, CCACVL1_12072, CCACVL1_09137, CCACVL1_02687
Starch synthase catalytic domain, and glucose-1-phosphate adenylyltransferase activity: CCACVL1_13322, CCACVL1_10574, CCACVL1_07769, CCACVL1_03234, CCACVL1_02769
Phosphoglucomutase, and UTP--glucose-1-phosphate uridylyltransferase: CCACVL1_23974, CCACVL1_09906, CCACVL1_08945, CCACVL1_08898, CCACVL1_06153
Pullulanase activity, and Digestion of dietary carbohydrate: CCACVL1_21428, CCACVL1_21427, CCACVL1_17351, CCACVL1_10423, CCACVL1_06755
Disaccharide biosynthetic process, and Sucrose synthase, plant/cyanobacteria: CCACVL1_30752, CCACVL1_30439, CCACVL1_29752, CCACVL1_29750, CCACVL1_28902, CCACVL1_27417, CCACVL1_26794, CCACVL1_24596, CCACVL1_22205, CCACVL1_20778, CCACVL1_20774, CCACVL1_18519, CCACVL1_17433, CCACVL1_16816, CCACVL1_16541, CCACVL1_15872, CCACVL1_15068, CCACVL1_14604, CCACVL1_14291, CCACVL1_13386, CCACVL1_12369, CCACVL1_09526, CCACVL1_06250, CCACVL1_06139, CCACVL1_05708, CCACVL1_05620, CCACVL1_04865, CCACVL1_03984, CCACVL1_03927, CCACVL1_03704, CCACVL1_02867
Trehalose-phosphatase, and UDP-glucuronate 4-epimerase activity: CCACVL1_28902, CCACVL1_26794, CCACVL1_20778, CCACVL1_16541, CCACVL1_15872, CCACVL1_15068, CCACVL1_14604, CCACVL1_14291, CCACVL1_13386, CCACVL1_12369, CCACVL1_06250, CCACVL1_06139, CCACVL1_05708, CCACVL1_04865, CCACVL1_03984, CCACVL1_03704
